One subsystem of AGORA2 Clostridium sporogenes PA 3679, a genome-scale metabolic model of Clostridium sporogenes PA 3679, version 2.01: 20 reactions and 27 genes.

- D-Erythrose 4-phosphate + H2O + Phosphoenolpyruvate → 2-Dehydro-3-deoxy-D-arabino-heptonate 7-phosphate + phosphate in the cytosol. 3-deoxy-D-arabino-heptulosonate 7-phosphate synthetase (EC 4.1.2.15), encoded by unknown genes and (IYC_RS02035 or IYC_RS14940). MetaNetX MNXR1486.
- 2-Dehydro-3-deoxy-D-arabino-heptonate 7-phosphate → 3-Dehydroquinate + phosphate in the cytosol. 3-dehydroquinate synthase (EC 4.2.3.4), encoded by IYC_RS07660 or aroB [WP_003491074.1] or WP_003493764.1 or IYC_RS14950. MetaNetX MNXR1594.
- 3-Dehydroquinate → 3-Dehydroshikimate + H2O in the cytosol. 3-dehydroquinate dehydratase, irreversible (EC 4.2.1.10), encoded by IYC_RS01500 or aroQ [WP_003496355.1]. MetaNetX MNXR55233.
- 3-Dehydroshikimate + H+ + NADPH ⇌ NADP+ + Shikimate in the cytosol. shikimate dehydrogenase (EC 1.1.1.25), encoded by IYC_RS06430 or WP_003494431.1. MetaNetX MNXR55917.
- ATP + Shikimate → ADP + H+ + Shikimate 5-phosphate in the cytosol. shikimate kinase (EC 2.7.1.71), encoded by 1075091.3.3711_1.peg. MetaNetX MNXR4842.
- Phosphoenolpyruvate + Shikimate 5-phosphate ⇌ 5-O-(1-Carboxyvinyl)-3-phosphoshikimate + phosphate in the cytosol. 3-phosphoshikimate 1-carboxyvinyltransferase (EC 2.5.1.19), encoded by 1075091.3.880.peg. MetaNetX MNXR4464.
- 5-O-(1-Carboxyvinyl)-3-phosphoshikimate → chorismate + phosphate in the cytosol. chorismate synthase (EC 4.2.3.5), encoded by 1075091.3.3969_9.peg. MetaNetX MNXR1160.
- chorismate → Prephenate in the cytosol. chorismate mutase (EC 5.4.99.5), encoded by 1075091.3.2355_11.peg. MetaNetX MNXR1159.
- L-Arogenate + Oxaloacetate ⇌ L-aspartate + Prephenate in the cytosol. L-arogenate:2-oxoglutarate aminotransferase (EC 2.6.1.57), encoded by 1075091.3.1107_21.peg or 1075091.3.1201_16_21.peg or 1075091.3.1201_16_21.peg or 1075091.3.2476_21.peg or 1075091.3.2569_21.peg or 1075091.3.288_21.peg or 1075091.3.3555_21.peg or 1075091.3.3580_21.peg or 1075091.3.3582_21.peg or 1075091.3.693_21.peg or 1075091.3.993_20.peg. MetaNetX MNXR8691.
- H+ + Prephenate → CO2 + H2O + keto-phenylpyruvate in the cytosol. prephenate dehydratase (EC 4.2.1.51), encoded by IYC_RS16375. MetaNetX MNXR4404.
- CoA + Oxidized ferredoxin + H+ + keto-phenylpyruvate ⇌ CO2 + Reduced ferredoxin + phenylacetyl-CoA(4-) in the cytosol. indolepyruvate ferredoxin oxidoreductase (phenylpyvurate) (EC 1.2.7.8), no gene assigned.
- trans-Cinnamate + Reduced ferredoxin ⇌ Oxidized ferredoxin + Phenylpropanoate in the cytosol. Cinnamate reductase, no gene assigned.
- ATP + CoA + phenylacetate ⇌ AMP + phenylacetyl-CoA(4-) + Diphosphate in the cytosol. phenylacetate-CoA ligase (EC 6.2.1.30), no gene assigned.
- 2-Oxoglutarate + L-phenylalanine ⇌ L-glutamate + keto-phenylpyruvate in the cytosol. Phenylalanine Transaminase (EC 2.6.1.1, 2.6.1.42, 2.6.1.5, 2.6.1.57, 2.6.1.58, 2.6.1.9), encoded by 1075091.3.1107_21.peg or 1075091.3.1201_16_21.peg or 1075091.3.1201_16_21.peg or 1075091.3.2476_21.peg or 1075091.3.2569_21.peg or 1075091.3.288_21.peg or 1075091.3.3555_21.peg or 1075091.3.3580_21.peg or 1075091.3.3582_21.peg or 1075091.3.693_21.peg or 1075091.3.993_20.peg. Rhea 25155; KEGG R00694; MetaNetX MNXR102631.
- H+ + keto-phenylpyruvate → CO2 + phenylacetaldehyde in the cytosol. Phenylpyruvate decarboxylase, encoded by WP_003490279.1.
- NAD+ + Phenyllactate ⇌ H+ + NADH + keto-phenylpyruvate in the cytosol. Phenyllactate oxidoreductase (EC 1.1.1.222, 1.1.1.237), no gene assigned.
- H2O + 2-Hydroxy-6-oxonona-2,4-diene-1,9-dioate → H+ + 2-Oxopent-4-enoate + Succinate in the cytosol. 2-hydroxy-6-ketonona-2,4-dienedioic acid hydrolase (EC 3.7.1.-), encoded by IYC_RS10730. MetaNetX MNXR71753.
- H2O + 2-hydroxy-6-ketononatrienedioate → Fumarate + H+ + 2-Oxopent-4-enoate in the cytosol. 2-hydroxy-6-ketononotrienedioate hydrolase (EC 3.7.1.14), encoded by IYC_RS10730. MetaNetX MNXR79300.
- trans-4-coumarate + H+ ⇌ 4-Vinylphenol + CO2 in the cytosol. phenylacrylic acid decarboxylase, encoded by WP_003490279.1.
- Phenyllactate → trans-Cinnamate + H2O in the cytosol. Phenyllactate dehydratase, no gene assigned.

Subsystem: Phenylalanine metabolism